N(7)-methylguanine-tRNA biosynthesis in Corallococcus coralloides DSM 2259

Class: tRNA modification. Proteins placed by automatic annotation (unreviewed entries).

Member: tRNA (guanine(46)-N(7))-methyltransferase (EC 2.1.1.33). Genes: trmB (COCOR_06290, H8MQ57)
  guanosine(46) in tRNA + S-adenosyl-L-methionine = N(7)-methylguanosine(46) in tRNA + S-adenosyl-L-homocysteine [RHEA:42708]
